Organism: Celeribacter persicus. Proteins placed by automatic annotation (unreviewed entries).

Sub-pathway: thiamine phosphate from 4-amino-2-methyl-5-diphosphomethylpyrimidine and 4-methyl-5-(2-phosphoethyl)-thiazole
Step 1 of 1: thiamine phosphate synthase (EC 2.5.1.3). Genes: C8N42_1154 (A0A2T5H9Q0)
  2-[(2R,5Z)-2-carboxy-4-methylthiazol-5(2H)-ylidene]ethyl phosphate + 4-amino-2-methyl-5-(diphosphooxymethyl)pyrimidine + 2 H(+) = thiamine phosphate + CO2 + diphosphate [RHEA:47844]
  2-(2-carboxy-4-methylthiazol-5-yl)ethyl phosphate + 4-amino-2-methyl-5-(diphosphooxymethyl)pyrimidine + 2 H(+) = thiamine phosphate + CO2 + diphosphate [RHEA:47848]
  4-methyl-5-(2-phosphooxyethyl)-thiazole + 4-amino-2-methyl-5-(diphosphooxymethyl)pyrimidine + H(+) = thiamine phosphate + diphosphate [RHEA:22328]

Not placed at a step:
Member: phosphomethylpyrimidine synthase (EC 4.1.99.17). Genes: thiC (C8N42_1158, A0A2T5H9R1)
  5-amino-1-(5-phospho-beta-D-ribosyl)imidazole + S-adenosyl-L-methionine = 4-amino-2-methyl-5-(phosphooxymethyl)pyrimidine + CO + 5'-deoxyadenosine + formate + L-methionine + 3 H(+) [RHEA:24840]
Member: thiazole synthase (EC 2.8.1.10). Genes: thiG (C8N42_1155, A0A2T5H9R3)
  [ThiS sulfur-carrier protein]-C-terminal-Gly-aminoethanethioate + 2-iminoacetate + 1-deoxy-D-xylulose 5-phosphate = [ThiS sulfur-carrier protein]-C-terminal Gly-Gly + 2-[(2R,5Z)-2-carboxy-4-methylthiazol-5(2H)-ylidene]ethyl phosphate + 2 H2O + H(+) [RHEA:26297]
Other members. Genes: C8N42_1152 (A0A2T5H9N4)

Pathway: thiamine diphosphate biosynthesis (cofactor biosynthesis) in Celeribacter persicus.
